AGORA2 Corynebacterium matruchotii ATCC 33806: Lysine metabolism
Organism: Corynebacterium matruchotii ATCC 33806
5 reactions and 5 genes.

reaction | equation | compartment | EC | gene rule | PMID
L2A6ODs: L-2-Amino-6-oxopimelate conversion to 2,3,4,5-Tetrahydrodipicolinate (spontaneous) | L-2-Amino-6-oxopimelate -> H2O + H+ + 2,3,4,5-Tetrahydrodipicolinate | cytosol | - | - | -
THDPS: tetrahydrodipicolinate succinylase | H2O + Succinyl-CoA + 2,3,4,5-Tetrahydrodipicolinate -> CoA + N-Succinyl-2-L-amino-6-oxoheptanedioate | cytosol | 2.3.1.117 | CORMATOL_RS12240 or CORMATOL_RS12230 | -
SDPDS: succinyl-diaminopimelate desuccinylase | H2O + N-Succinyl-LL-2,6-diaminoheptanedioate -> LL-2,6-Diaminoheptanedioate + Succinate | cytosol | 3.5.1.18 | CORMATOL_RS12225 | -
DAPE: diaminopimelate epimerase | LL-2,6-Diaminoheptanedioate <-> meso-2,6-Diaminoheptanedioate | cytosol | 5.1.1.7 | CORMATOL_RS04885 | -
DAPDC: diaminopimelate decarboxylase | meso-2,6-Diaminoheptanedioate + H+ -> CO2 + L-lysine | cytosol | 4.1.1.20 | CORMATOL_RS11915 | -

Genes: CORMATOL_RS11915, CORMATOL_RS04885, CORMATOL_RS12225, CORMATOL_RS12240, CORMATOL_RS12230